Leuconostoc mesenteroides CBA7131

Carbohydrate-active enzymes of this genome, by CAZy family (locus or protein name [GenBank protein]).
Taxonomy ID: 1245
Lineage: cellular organisms; Bacteria; Bacillati; Bacillota; Bacilli; Lactobacillales; Lactobacillaceae; Leuconostoc
Glycoside Hydrolases (GH) in 34 proteins; GlycosylTransferases (GT) in 26 proteins; Carbohydrate Esterases (CE) in 1 proteins; Carbohydrate-Binding Modules (CBM) in 4 proteins

GH1 (3): CD198_04395 [AWV37750.1]; CD198_04625 [AWV37793.1]; CD198_04550 [AWV37779.1]
GH2 (1): CD198_06425 (LacZ) [AWV38127.1]
GH3 (1): CD198_04270 [AWV37725.1]
GH5 (1): CD198_04150 [AWV37702.1]
GH8 (1): CD198_07630 [AWV38844.1]
GH13 (5): CD198_04370 [AWV37745.1]; CD198_04430 [AWV37757.1]; CD198_04380 [AWV37747.1]; CD198_01880 (GtfA) [AWV37281.1]; CD198_02500 [AWV37396.1]
GH25 (4): CD198_02580 [AWV37411.1]; CD198_07965 [AWV38418.1]; CD198_06885 [AWV38215.1]; CD198_06030 [AWV38049.1]
GH32 (4): CD198_03490 [AWV37585.1]; CD198_10365 [AWV38889.1]; CD198_01405 [AWV37193.1]; CD198_06865 [AWV38211.1]
GH36 (1): CD198_04305 [AWV37732.1]
GH42 (1): CD198_04140 [AWV37701.1]
GH43+CBM91 (1): CD198_04155 [AWV37703.1]
GH65 (1): CD198_04355 [AWV37742.1]
GH68 (2): CD198_06870 [AWV38212.1]; CD198_06875 [AWV38213.1]
GH70 (2): CD198_08550 [AWV38526.1]; CD198_08525 [AWV38522.1]
GH70+GH70 (1): CD198_05145 [AWV37885.1]
GH73 (2): CD198_02310 [AWV37358.1]; CD198_02780 [AWV37449.1]
GH113 (1): CD198_06055 [AWV38054.1]
GHnc (2): CD198_08005 [AWV38425.1]; CD198_06080 [AWV38059.1]
GT2 (9): CD198_04445 [AWV37760.1]; CD198_06925 [AWV38221.1]; CD198_06810 [AWV38200.1]; CD198_04790 [AWV37825.1]; CD198_07625 [AWV38353.1]; CD198_06830 [AWV38204.1]; CD198_00495 [AWV37038.1]; CD198_06940 [AWV38224.1]; CD198_06945 [AWV38225.1]
GT4 (8): CD198_01900 [AWV37285.1]; CD198_00050 [AWV36971.1]; CD198_00055 [AWV36972.1]; CD198_00220 [AWV36986.1]; CD198_06935 [AWV38223.1]; CD198_01895 [AWV37284.1]; CD198_09390 [AWV38674.1]; CD198_06970 [AWV38230.1]
GT8 (1): CD198_04665 [AWV37801.1]
GT28 (1): CD198_07285 (MurG) [AWV38291.1]
GT51 (2): CD198_05750 [AWV37995.1]; CD198_03195 [AWV37528.1]
GT111 (1): CD198_06840 [AWV38206.1]
GT113 (1): CD198_02140 [AWV37325.1]
GT119 (2): CD198_07810 [AWV38387.1]; CD198_01260 [AWV37166.1]
GTnc (1): CD198_06955 [AWV38227.1]
CE9 (1): CD198_02085 (NagA) [AWV38819.1]
CBM50 (1): CD198_03160 [AWV37521.1]
CBM50+CBM50 (1): CD198_01580 [AWV37224.1]
CBM50+CBM50+CBM50 (1): CD198_01590 [AWV37225.1]